# LOC105038186 targets

Organism: Elaeis guineensis
Source: PlantRegMap
Method: promoter scan with the factor's binding motif, no further support

Genes with the motif in their promoter (305):
LOC105039432 LOC105052385 LOC105043142 LOC105057024 LOC105050356 LOC105056880 LOC105036308 LOC105059113 LOC105042819 LOC105036092 LOC105049971 LOC105054540 LOC105032667 LOC105046940 LOC105033744 LOC105033442 LOC105042917 LOC105049889 LOC105044202 LOC105049446 LOC105046709 LOC105039504 LOC105056421 LOC105052325 LOC105042013
LOC105049154 LOC105036319 LOC105047565 LOC105038557 LOC105042458 LOC105033426 LOC105047472 LOC105048040 LOC105043436 LOC105056284 LOC105038679 LOC105044029 LOC105042681 LOC105042959 LOC105042815 LOC105032803 LOC105049816 LOC105038919 LOC105045849 LOC105043797 LOC105044155 LOC105034282 LOC105060006 LOC105044786 LOC105043359
LOC105041378 LOC105042993 LOC105033203 LOC105053068 LOC105046763 LOC105032087 LOC105047446 LOC105043535 LOC105061039 LOC105032081 LOC105052000 LOC105032181 LOC105033753 LOC105055120 LOC105046142 LOC105059209 LOC105053821 LOC105049420 LOC105050436 LOC105061510 LOC105057856 LOC105052098 LOC105053115 LOC105054175 LOC105033615
LOC105032797 LOC105035654 LOC105056649 LOC105057747 LOC105044297 LOC105060564 LOC105049407 LOC105032188 LOC105039503 LOC105045963 LOC105043574 LOC105052427 LOC105038157 LOC105047634 LOC105039312 LOC105047397 LOC105049689 LOC105039024 LOC105047591 LOC105040501 LOC105048380 LOC105037685 LOC105054583 LOC105033731 LOC105036231
LOC105037392 LOC105048116 LOC105032338 LOC105056283 LOC105058847 LOC105044302 LOC105038349 LOC105054975 LOC105048496 LOC105059447 LOC105037047 LOC105044622 LOC105061502 LOC105043158 LOC105044907 LOC105045457 LOC105035713 LOC105056753 LOC105033125 LOC105046194 LOC105057665 LOC105044685 LOC105032083 LOC105048597 LOC105042771
LOC105051200 LOC105040706 LOC105046285 LOC105057327 LOC105044774 LOC105056052 LOC105045631 LOC105037444 LOC105037616 LOC105055853 LOC105042170 LOC105040987 LOC105052591 LOC105045319 LOC105040337 LOC105034264 LOC105053096 LOC105042120 LOC105056625 LOC105055062 LOC105055447 LOC105039534 LOC105032030 LOC105042802 LOC105056268
LOC105053288 LOC105052493 LOC105036253 LOC105054337 LOC105054507 LOC105040768 LOC105047571 LOC105051093 LOC105059123 LOC105044532 LOC105032058 LOC105032815 LOC105052282 LOC105058355 LOC105046594 LOC105038976 LOC105051604 LOC105038191 LOC105055588 LOC105056336 LOC105033932 LOC105046023 LOC105051584 LOC105039814 LOC105057912
LOC105041733 LOC105040537 LOC105050465 LOC105046136 LOC105032804 LOC105051371 LOC105048585 LOC105054503 LOC105040603 LOC105034818 LOC105036944 LOC105053846 LOC105059730 LOC105045622 LOC105040778 LOC105041656 LOC105044698 LOC105061560 LOC105037933 LOC105034602 LOC105051278 LOC105032431 LOC105050820 LOC105060439 LOC105044917
LOC105052069 LOC105044582 LOC105060875 LOC105050197 LOC105040587 LOC105052496 LOC105058665 LOC105059552 LOC105044596 LOC105052416 LOC105054710 LOC105052766 LOC105059920 LOC105055000 LOC105044367 LOC105032887 LOC105048905 LOC105036299 LOC105050687 LOC105039842 LOC105054660 LOC105054548 LOC105032517 LOC105050144 LOC105035417
LOC105043370 LOC105059293 LOC105033904 LOC105033483 LOC105043990 LOC105044514 LOC105039265 LOC105051715 LOC105033350 LOC105041643 LOC105038153 LOC105032943 LOC105032743 LOC105053029 LOC105054382 LOC105057779 LOC105032658 LOC105053186 LOC105060669 LOC105044448 LOC105047613 LOC105054609 LOC105044018 LOC105041840 LOC105042042
LOC105050073 LOC105032176 LOC105059393 LOC105031986 LOC105055782 LOC105040615 LOC105040238 LOC105052286 LOC105040268 LOC105057610 LOC105057788 LOC105056351 LOC105054012 LOC105041045 LOC105034380 LOC105059753 LOC105037465 LOC105056019 LOC105032954 LOC105051078 LOC105056435 LOC105032942 LOC105045991 LOC105051964 LOC105056915
LOC105051469 LOC105055338 LOC105057091 LOC105038293 LOC105055568 LOC105061073 LOC105049228 LOC105051038 LOC105044306 LOC105047222 LOC105052939 LOC105047745 LOC105037417 LOC105032146 LOC105056536 LOC105040924 LOC105040700 LOC105032645 LOC105049376 LOC105046778 LOC105043376 LOC105045695 LOC105047949 LOC105055370 LOC105054027
LOC105057733 LOC105057152 LOC105051720 LOC105059772 LOC105058713

Product: uncharacterized LOC105038186
